GMP biosynthesis in Rheinheimera mesophila

Class: Purine metabolism. Proteins placed by automatic annotation (unreviewed entries).

Sub-pathway: GMP from XMP (L-Gln route)
Step 1 of 1: GMP synthase (glutamine-hydrolyzing) (EC 6.3.5.2). Genes: guaA (EIK76_09005, A0A3P3QIZ2)
  XMP + L-glutamine + ATP + H2O = GMP + L-glutamate + AMP + diphosphate + 2 H(+) [RHEA:11680]
